Organism: Chenopodium quinoa
Source: MapMan bin assignment (PLAZA 5.0)

Genes assigned to this bin (2):
- LOC110705723 (pentatricopeptide repeat-containing protein At3g02330, mitochondrial-like)
- AUR62023111

MapMan bin: RNA processing > organelle machinery > RNA modification > C-to-U RNA editing > PPR-type RNA editing factor activities > RNA editing factor (MEF13)
Identifier: 16.11.3.3.4.11
Parent bin: RNA processing > organelle machinery > RNA modification > C-to-U RNA editing > PPR-type RNA editing factor activities
